Pyrimidine biosynthesis in Cetobacterium somerae CS2105-BJ

Genome GCF_022430525.1 (Fusobacteriota); 9 of 10 orthologous groups present.

- PyrB, Asparta (COG0540; Hte carbamoyltransferase, catalytic subunit): MKD34_RS06665 (WP_240218812.1, 354 aa)
- AllB, Dihydroorotase (COG0044; EC 3.5.2.3): MKD34_RS06645 (WP_240218809.1, 401 aa), MKD34_RS11625 (WP_240220576.1, 446 aa)
  (S)-dihydroorotate + H2O = N-carbamoyl-L-aspartate + H(+)
- PyrD, Dihydroorotate dehydrogenase (COG0167; EC 1.3.5.2): MKD34_RS06655 (WP_040406266.1, 305 aa), MKD34_RS11645 (WP_240220583.1, 366 aa)
  (S)-dihydroorotate + a quinone = orotate + a quinol
- PyrE, Orotate phosphoribosyltransferase (COG0461; EC 2.4.2.10): MKD34_RS06640 (WP_240218808.1, 207 aa)
  orotidine 5'-phosphate + diphosphate = orotate + 5-phospho-alpha-D-ribose 1-diphosphate
- PyrF, Orotidine-5'-phosphate decarboxylase (COG0284; EC 4.1.1.23): MKD34_RS06650 (WP_240218810.1, 242 aa)
  orotidine 5'-phosphate + H(+) = UMP + CO2
- Adk, Adenylate kinase (COG0563; EC 2.7.4.3): MKD34_RS08265 (WP_040407298.1, 213 aa), MKD34_RS09175 (WP_240220877.1, 170 aa)
  AMP + ATP = 2 ADP
- PyrH, Uridylate kinase (COG0528; EC 2.7.4.22): MKD34_RS07415 (WP_040406508.1, 238 aa)
  UMP + ATP = UDP + ADP
- Ndk, Nucleoside diphosphate kinase (COG0105; EC 2.7.4.6): MKD34_RS04025 (WP_240219904.1, 135 aa)
  (1) a ribonucleoside 5'-diphosphate + ATP = a ribonucleoside 5'-triphosphate + ADP. (2) a 2'-deoxyribonucleoside 5'-diphosphate + ATP = a 2'-deoxyribonucleoside 5'-triphosphate + ADP
- PyrG, CTP synthase (UTP-ammonia lyase) (COG0504; EC 6.3.4.2): MKD34_RS10785 (WP_240220212.1, 534 aa)
  UTP + L-glutamine + ATP + H2O = CTP + L-glutamate + ADP + phosphate + 2 H(+)
Not found in this genome: PyrC (COG0418)
